Polypeptide chain elongation in Macrococcoides goetzii

Class: Protein biosynthesis. Proteins placed by automatic annotation (unreviewed entries).

Other members. Genes: efp (BFS35_001810, A0A2G5NT46)
